Pathway: Nicotinate and nicotinamide metabolism - Hymenobacter monticola
KEGG pathway hmt00760
Organism: Hymenobacter monticola (Prokaryotes > Bacteria > Bacteroidota > Hymenobacter)
Genes are placed on KEGG's reference pathway by orthology. The organism may not use every step.
Class: Metabolism > Metabolism of cofactors and vitamins

NAD biosynthesis, aspartate => quinolinate => NAD (module M00115, partly present):
(1) L-Aspartate => Iminoaspartate. Reaction R00481 or R07410 or R07407. No gene is listed for this step.
(2) Iminoaspartate => Quinolinate. Reaction R04292. No gene is listed for this step.
(3) Quinolinate => Nicotinate D-ribonucleotide. Nicotinate D-ribonucleotide + Diphosphate + CO2 <=> Quinolinate + 5-Phospho-alpha-D-ribose 1-diphosphate (R03348, EC 2.4.2.19). Catalysed by nicotinate-nucleotide pyrophosphorylase (carboxylating): nadC (MTP16_07485).
(4) Nicotinate D-ribonucleotide <=> Deamino-NAD+. ATP + Nicotinate D-ribonucleotide <=> Diphosphate + Deamino-NAD+ (R03005, EC 2.7.7.1, 2.7.7.18). Catalysed by nicotinate-nucleotide adenylyltransferase: nadD (MTP16_02405); HTH-type transcriptional regulator, transcriptional repressor of NAD biosynthesis genes: MTP16_18585.
(5) Deamino-NAD+ => NAD+. ATP + Deamino-NAD+ + L-Glutamine + H2O <=> AMP + Diphosphate + NAD+ + L-Glutamate (R00257, EC 6.3.5.1). Catalysed by NAD+ synthase (glutamine-hydrolysing): nadE (MTP16_11520).

Further reactions:
- Succinate semialdehyde => Succinate. Succinate semialdehyde + NAD+ + H2O <=> Succinate + NADH + H+ (R00713, EC 1.2.1.16). Catalysed by succinate-semialdehyde dehydrogenase / glutarate-semialdehyde dehydrogenase: MTP16_18695.
- Succinate semialdehyde => Succinate. Succinate semialdehyde + NADP+ + H2O <=> Succinate + NADPH + H+ (R00714, EC 1.2.1.16, 1.2.1.79). Catalysed by succinate-semialdehyde dehydrogenase / glutarate-semialdehyde dehydrogenase: MTP16_18695.
- Nicotinate D-ribonucleotide <=> Nicotinate. Nicotinate D-ribonucleotide + Diphosphate + ADP + Orthophosphate <=> Nicotinate + 5-Phospho-alpha-D-ribose 1-diphosphate + ATP + H2O + H+ (R01724, EC 6.3.4.21). Catalysed by nicotinate phosphoribosyltransferase: MTP16_01115.
- Nicotinate D-ribonucleotide => Nicotinate D-ribonucleoside. Nicotinate D-ribonucleotide + H2O <=> Nicotinate D-ribonucleoside + Orthophosphate (R03346, EC 3.1.3.5). Catalysed by 5'-nucleotidase: MTP16_23350; 5'/3'-nucleotidase: surE (MTP16_15625).
- Nicotinate D-ribonucleoside <=> Nicotinate. Nicotinate D-ribonucleoside + Orthophosphate <=> Nicotinate + alpha-D-Ribose 1-phosphate + H+ (R02295, EC 2.4.2.1). Catalysed by purine-nucleoside phosphorylase: MTP16_18430.
- Nicotinamide => Nicotinate. Nicotinamide + H2O <=> Nicotinate + Ammonia (R01268, EC 3.5.1.19). Catalysed by nicotinamidase/pyrazinamidase: pncA (MTP16_16485).
- Nicotinamide D-ribonucleotide <=> NAD+. ATP + Nicotinamide D-ribonucleotide <=> Diphosphate + NAD+ (R00137, EC 2.7.7.1, 2.7.7.18). Catalysed by nicotinate-nucleotide adenylyltransferase: nadD; HTH-type transcriptional regulator, transcriptional repressor of NAD biosynthesis genes: MTP16_18585.
- NAD+ => NADP+. ATP + NAD+ <=> ADP + NADP+ (R00104, EC 2.7.1.23). Catalysed by NAD+ kinase: MTP16_08825.
- NAD+ => Nicotinamide. NAD+ + Histone N6-acetyl-L-lysine + H2O <=> Nicotinamide + Histone-L-lysine + O-Acetyl-ADP-ribose + H+ (R10633, EC 2.3.1.286). Catalysed by NAD-dependent protein deacetylase/lipoamidase: MTP16_19915.
- NAD+ => Nicotinamide. NAD+ + Protein N6-acetyl-L-lysine + H2O <=> Nicotinamide + Protein lysine + O-Acetyl-ADP-ribose + H+ (R10634, EC 2.3.1.286). Catalysed by NAD-dependent protein deacetylase/lipoamidase: MTP16_19915.
- Nicotinamide D-ribonucleotide => Nicotinamide-beta-riboside. Nicotinamide D-ribonucleotide + H2O <=> Nicotinamide-beta-riboside + Orthophosphate (R02323, EC 3.1.3.5). Catalysed by 5'-nucleotidase: MTP16_23350; 5'/3'-nucleotidase: surE.
- Nicotinamide-beta-riboside <=> Nicotinamide. Nicotinamide-beta-riboside + Orthophosphate <=> Nicotinamide + alpha-D-Ribose 1-phosphate (R02294, EC 2.4.2.1). Catalysed by purine-nucleoside phosphorylase: MTP16_18430.
- Nicotinamide-beta-riboside => Nicotinamide D-ribonucleotide. ATP + Nicotinamide-beta-riboside <=> ADP + Nicotinamide D-ribonucleotide (R02324, EC 2.7.1.22). Catalysed by HTH-type transcriptional regulator, transcriptional repressor of NAD biosynthesis genes: MTP16_18585.
